1-deoxy-D-xylulose 5-phosphate biosynthesis in Salinicola socius

Class: Metabolic intermediate biosynthesis. Proteins placed by automatic annotation (unreviewed entries).

Sub-pathway: 1-deoxy-D-xylulose 5-phosphate from D-glyceraldehyde 3-phosphate and pyruvate
Step 1 of 1: 1-deoxy-D-xylulose-5-phosphate synthase (EC 2.2.1.7). Genes: dxs (BTW07_01785, A0A1Q8SW99)
  D-glyceraldehyde 3-phosphate + pyruvate + H(+) = 1-deoxy-D-xylulose 5-phosphate + CO2 [RHEA:12605]
